Pathway: Arginine and proline metabolism - Exiguobacterium sibiricum
KEGG pathway esi00330
Organism: Exiguobacterium sibiricum (Prokaryotes > Bacteria > Bacilli > Exiguobacterium)
The steps and any description are KEGG's general ones. This genome's genes are matched to them by orthology.
Class: Metabolism > Amino acid metabolism

Polyamine biosynthesis, arginine => agmatine => putrescine => spermidine (module M00133, complete in this genome):
Step 1: L-Arginine => Agmatine. L-Arginine <=> Agmatine + CO2 (R00566, EC 4.1.1.19). Catalysed by arginine decarboxylase: Exig_2006.
Step 2: Agmatine => Putrescine. Agmatine + H2O <=> Putrescine + Urea (R01157, EC 3.5.3.11). Catalysed by agmatinase: Exig_0251.
Step 3: New starting compound: S-Adenosyl-L-methionine => S-Adenosylmethioninamine. S-Adenosyl-L-methionine + H+ <=> S-Adenosylmethioninamine + CO2 (R00178, EC 4.1.1.50). Catalysed by S-adenosylmethionine decarboxylase: Exig_2198.
Step 4: S-Adenosylmethioninamine + Putrescine => Spermidine. S-Adenosylmethioninamine + Putrescine <=> 5'-Methylthioadenosine + Spermidine (R01920, EC 2.5.1.16). Catalysed by spermidine synthase: Exig_0250.

Proline metabolism (module M00972, complete in this genome):
Step 1: L-Ornithine <=> L-Glutamate 5-semialdehyde. L-Ornithine + 2-Oxoglutarate <=> L-Glutamate 5-semialdehyde + L-Glutamate (R00667, EC 2.6.1.13). Catalysed by ornithine--oxo-acid transaminase: Exig_0504.
Step 2: L-Glutamate 5-semialdehyde <=> (S)-1-Pyrroline-5-carboxylate. L-Glutamate 5-semialdehyde <=> (S)-1-Pyrroline-5-carboxylate + H2O (R03314). Non-enzymatic.
Step 3: (S)-1-Pyrroline-5-carboxylate <=> L-Proline. L-Proline + NAD+ <=> (S)-1-Pyrroline-5-carboxylate + NADH + H+ (R01248, EC 1.5.1.2). Catalysed by pyrroline-5-carboxylate reductase: Exig_2898. Alternatively: L-Proline + NADP+ <=> (S)-1-Pyrroline-5-carboxylate + NADPH + H+ (R01251, EC 1.5.1.2). Catalysed by pyrroline-5-carboxylate reductase: Exig_2898.
Step 4: L-Proline => (S)-1-Pyrroline-5-carboxylate. L-Proline + Quinone <=> (S)-1-Pyrroline-5-carboxylate + Hydroquinone (R01253, EC 1.5.5.2). Catalysed by proline dehydrogenase: Exig_0445, Exig_2356.

Further reactions:
* N4-Acetylaminobutanal => 4-Acetamidobutanoate. N4-Acetylaminobutanal + NAD+ + H2O <=> 4-Acetamidobutanoate + NADH + H+ (R05050, EC 1.2.1.3). Catalysed by aldehyde dehydrogenase (NAD+): Exig_0395, Exig_0530, Exig_0591.
* L-Glutamate 5-semialdehyde => L-Glutamate. L-Glutamate 5-semialdehyde + NADP+ + H2O <=> L-Glutamate + NADPH + H+ (R13148, EC 1.2.1.88). Catalysed by 1-pyrroline-5-carboxylate dehydrogenase: Exig_2513.
* L-Arginine => L-Ornithine. L-Arginine + H2O <=> L-Ornithine + Urea (R00551, EC 3.5.3.1). Catalysed by arginase: Exig_0135.
* N(omega)-Hydroxyarginine => Nitric oxide. 2 N(omega)-Hydroxyarginine + Reduced flavodoxin + 2 Oxygen <=> 2 L-Citrulline + 2 Nitric oxide + Oxidized flavodoxin + 2 H2O (R11713, EC 1.14.14.47). Catalysed by nitric-oxide synthase, bacterial: Exig_0344.
* L-Arginine => N(omega)-Hydroxyarginine. 2 L-Arginine + 2 Reduced flavodoxin + 2 Oxygen <=> 2 N(omega)-Hydroxyarginine + 2 Oxidized flavodoxin + 2 H2O (R11712, EC 1.14.14.47). Catalysed by nitric-oxide synthase, bacterial: Exig_0344.
* 4-Aminobutyraldehyde => 4-Aminobutanoate. 4-Aminobutyraldehyde + NADP+ + H2O <=> 4-Aminobutanoate + NADPH + H+ (R01986, EC 1.2.1.3). Catalysed by aldehyde dehydrogenase (NAD+): Exig_0395, Exig_0530, Exig_0591.
* 4-Aminobutyraldehyde => 4-Aminobutanoate. 4-Aminobutyraldehyde + NAD+ + H2O <=> 4-Aminobutanoate + NADH + H+ (R02549, EC 1.2.1.3). Catalysed by aldehyde dehydrogenase (NAD+): Exig_0395, Exig_0530, Exig_0591.
* Putrescine => N-Acetylputrescine. Acetyl-CoA + Putrescine <=> CoA + N-Acetylputrescine (R01154, EC 2.3.1.57). Catalysed by diamine N-acetyltransferase: Exig_0163.
* Creatinine <=> Creatine. Creatinine + H2O <=> Creatine (R01884, EC 3.5.2.10). Catalysed by creatinine amidohydrolase: Exig_1644.
* L-Glutamate 5-semialdehyde => L-Glutamate. L-Glutamate 5-semialdehyde + NAD+ + H2O <=> L-Glutamate + NADH + H+ (R00245, EC 1.2.1.88). Catalysed by 1-pyrroline-5-carboxylate dehydrogenase: Exig_2513.
* (S)-1-Pyrroline-5-carboxylate => L-Glutamate. (S)-1-Pyrroline-5-carboxylate + NAD+ + 2 H2O <=> L-Glutamate + NADH + H+ (R00707, EC 1.2.1.88). Catalysed by 1-pyrroline-5-carboxylate dehydrogenase: Exig_2513.
* L-1-Pyrroline-3-hydroxy-5-carboxylate => Hydroxyproline. Hydroxyproline + NAD+ <=> L-1-Pyrroline-3-hydroxy-5-carboxylate + NADH + H+ (R03291, EC 1.5.1.2). Catalysed by pyrroline-5-carboxylate reductase: Exig_2898.
* L-1-Pyrroline-3-hydroxy-5-carboxylate => Hydroxyproline. Hydroxyproline + NADP+ <=> L-1-Pyrroline-3-hydroxy-5-carboxylate + NADPH + H+ (R03293, EC 1.5.1.2). Catalysed by pyrroline-5-carboxylate reductase: Exig_2898.
* L-4-Hydroxyglutamate semialdehyde => L-erythro-4-Hydroxyglutamate. L-erythro-4-Hydroxyglutamate + NADH + H+ <=> L-4-Hydroxyglutamate semialdehyde + NAD+ + H2O (R05051, EC 1.2.1.88). Catalysed by 1-pyrroline-5-carboxylate dehydrogenase: Exig_2513.
* L-erythro-4-Hydroxyglutamate => (4R)-4-Hydroxy-2-oxoglutarate. L-erythro-4-Hydroxyglutamate + 2-Oxoglutarate <=> (4R)-4-Hydroxy-2-oxoglutarate + L-Glutamate (R05052, EC 2.6.1.1). Catalysed by aspartate aminotransferase: Exig_1774.
* L-1-Pyrroline-3-hydroxy-5-carboxylate => L-erythro-4-Hydroxyglutamate. L-1-Pyrroline-3-hydroxy-5-carboxylate + NAD+ + 2 H2O <=> L-erythro-4-Hydroxyglutamate + NADH + H+ (R04444, EC 1.2.1.88). Catalysed by 1-pyrroline-5-carboxylate dehydrogenase: Exig_2513.
* L-1-Pyrroline-3-hydroxy-5-carboxylate => L-erythro-4-Hydroxyglutamate. L-1-Pyrroline-3-hydroxy-5-carboxylate + NADP+ + 2 H2O <=> L-erythro-4-Hydroxyglutamate + NADPH + H+ (R04445, EC 1.2.1.88). Catalysed by 1-pyrroline-5-carboxylate dehydrogenase: Exig_2513.

Modules complete in this genome:
* Polyamine biosynthesis, arginine => agmatine => putrescine => spermidine (M00133)
* Proline degradation, proline => glutamate (M00970)
* Proline metabolism (M00972)
